# Polyketide sugar unit biosynthesis - Agrobacterium tumefaciens H13-3
KEGG pathway agr00523
Organism: Agrobacterium tumefaciens H13-3 (Prokaryotes > Bacteria > Alphaproteobacteria > Agrobacterium)
Genes are placed on KEGG's reference pathway by orthology. The organism may not use every step.
Class: Metabolism > Metabolism of terpenoids and polyketides

dTDP-L-Rha biosynthesis, Glc-1P => dTDP-L-Rha (module M00793, complete in this genome):
(1) D-Glucose 1-phosphate => dTDP-glucose. dTTP + D-Glucose 1-phosphate <=> Diphosphate + dTDP-glucose (R02328, EC 2.7.7.24). Catalysed by glucose-1-phosphate thymidylyltransferase: AGROH133_09851.
(2) dTDP-glucose => dTDP-4-oxo-6-deoxy-D-glucose. dTDP-glucose <=> dTDP-4-oxo-6-deoxy-D-glucose + H2O (R06513, EC 4.2.1.46). Catalysed by dTDP-glucose 4,6-dehydratase: AGROH133_09849.
(3) dTDP-4-oxo-6-deoxy-D-glucose <=> dTDP-4-dehydro-beta-L-rhamnose (R06514, EC 5.1.3.13). Catalysed by dTDP-4-dehydrorhamnose 3,5-epimerase: AGROH133_09848, AGROH133_10204.
(4) dTDP-4-dehydro-beta-L-rhamnose => dTDP-L-rhamnose. dTDP-L-rhamnose + NADP+ <=> dTDP-4-dehydro-beta-L-rhamnose + NADPH + H+ (R02777, EC 1.1.1.133). Catalysed by dTDP-4-dehydrorhamnose reductase: AGROH133_09850.

Modules complete in this genome:
dTDP-L-Rha biosynthesis, Glc-1P => dTDP-L-Rha (M00793)
